MapMan bin: Secondary metabolism > terpenoids > carotenoid biosynthesis > xanthophylls > carotenoid hydroxylase activities > carotenoid epsilon-ring hydroxylase (LUT1)
Species: Brassica oleracea
Database: MapMan bin assignment (PLAZA 5.0)
Identifier: 9.1.6.2.1.3
Parent bin: Secondary metabolism > terpenoids > carotenoid biosynthesis > xanthophylls > carotenoid hydroxylase activities

Genes assigned to this bin (1):
- BolC6t37285H
